pyruvate dehydrogenase E3 deficiency pathway
Canis lupus familiaris, Rat Genome Database Pathway Ontology annotations

Identifier: PW:0001755
Parent terms: is a pyruvate decarboxylase deficiency pathway
Evidence codes: ISO sequence orthology

Genes annotated directly: ISO from SMPDB (21):
- CS (citrate synthase)
- SDHC (succinate dehydrogenase complex subunit C)
- ACO2 (aconitase 2)
- PDHB (pyruvate dehydrogenase E1 subunit beta)
- OGDH (oxoglutarate dehydrogenase)
- PC (pyruvate carboxylase)
- SDHD (succinate dehydrogenase complex subunit D)
- DLD (dihydrolipoamide dehydrogenase)
- FH (fumarate hydratase)
- PDHA1 (pyruvate dehydrogenase E1 subunit alpha 1)
- DLST (dihydrolipoamide S-succinyltransferase)
- SDHA (succinate dehydrogenase complex flavoprotein subunit A)
- IDH3G (isocitrate dehydrogenase (NAD(+)) 3 non-catalytic subunit gamma)
- IDH3A (isocitrate dehydrogenase (NAD(+)) 3 catalytic subunit alpha)
- SDHB (succinate dehydrogenase complex iron sulfur subunit B)
- SUCLG2 (succinate-CoA ligase GDP-forming subunit beta)
- MDH2 (malate dehydrogenase 2)
- MPC1 (mitochondrial pyruvate carrier 1)
- DLAT (dihydrolipoamide S-acetyltransferase)
- IDH3B (isocitrate dehydrogenase (NAD(+)) 3 non-catalytic subunit beta)
- SUCLG1 (succinate-CoA ligase GDP/ADP-forming subunit alpha)
